Pathway: Cysteine and methionine metabolism - Candidatus Absconditicoccus praedator
KEGG pathway aprd00270
Organism: Candidatus Absconditicoccus praedator (Prokaryotes > Bacteria > Bacteria incertae sedis > Absconditicoccus)
Derived from the reference map by orthology, which does not show that the pathway is active here.
Class: Metabolism > Amino acid metabolism

Cysteine and methionine are sulfur-containing amino acids. Cysteine is synthesized from serine through different pathways in different organism groups. In bacteria and plants, cysteine is converted from serine (via acetylserine) by transfer of hydrogen sulfide. In animals, methionine-derived homocysteine is used as sulfur source and its condensation product with serine (cystathionine) is converted to cysteine. Cysteine is metabolized to pyruvate in multiple routes. Methionine is an essential amino acid, which animals cannot synthesize. In bacteria and plants, methionine is synthesized from aspartate. S-Adenosylmethionine (SAM), synthesized from methionine and ATP, is a methyl group donor in many important transfer reactions including DNA methylation for regulation of gene expression. SAM may also be used to regenerate methionine in the methionine salvage pathway.

## Reactions
5'-Methylthioadenosine => S-Methyl-5-thio-D-ribose 1-phosphate. 5'-Methylthioadenosine + Orthophosphate <=> Adenine + S-Methyl-5-thio-D-ribose 1-phosphate (R01402, EC 2.4.2.28). Catalysed by purine-nucleoside/S-methyl-5'-thioadenosine phosphorylase / adenosine deaminase: HLG78_02145.
2-Hydroxy-3-keto-5-methylthiopentenyl-1-phosphate => 1,2-Dihydroxy-5-(methylthio)pent-1-en-3-one. 2-Hydroxy-3-keto-5-methylthiopentenyl-1-phosphate + H2O <=> 1,2-Dihydroxy-5-(methylthio)pent-1-en-3-one + Orthophosphate (R07394, EC 3.1.3.87). Catalysed by 2-hydroxy-3-keto-5-methylthiopentenyl-1-phosphate phosphatase: HLG78_02195.
2-Oxobutanoate <=> (S)-2-Aminobutanoate. (S)-2-Aminobutanoate + 2-Oxoglutarate <=> 2-Oxobutanoate + L-Glutamate (R10991, EC 2.6.1.42). Catalysed by branched-chain amino acid aminotransferase: HLG78_05110.
